Sulfur relay system - Cicer arietinum (chickpea)
KEGG pathway cam04122
Organism: Cicer arietinum (chickpea) (Eukaryotes > Plants > Eudicots > Pea family)
Genes are placed on KEGG's reference pathway by orthology. The organism may not use every step.
Class: Genetic Information Processing > Folding, sorting and degradation

## Interactions and regulation (reference wiring, genes placed by orthology)
- Key: -> activation, -| inhibition, => induced expression, =| repressed expression, --- binding, -+- dissociation, ..> indirect effect, -/- lost interaction, ... state change.
- 101509367 [iscS] -> 101514195 [TST]
- 101514195 [TST] -> 101513756 [MOCS3]
- 101490068 [CTU1] -> 101508114 [CTU2]
- 101509367 [iscS] -> 101513756 [MOCS3]
- 101513983 [URM1] -> 101513756 [MOCS3]
- 101501572 [MOCS2B] --- 101513756 [MOCS3]; 101503206 [MOCS2A]

## Genes
- 101509367: cysteine desulfurase, mitochondrial [K04487; EC 2.8.1.7]
- 101514195: thiosulfate/3-mercaptopyruvate sulfurtransferase 1, mitochondrial isoform X2 [K01011; EC 2.8.1.1, 2.8.1.2]
- 101513983: ubiquitin-related modifier 1 homolog 1-like [K12161]
- 101513756: adenylyltransferase and sulfurtransferase MOCS3 [K11996; EC 2.7.7.80, 2.8.1.11]
- 101490068: cytoplasmic tRNA 2-thiolation protein 1 [K14168; EC 2.7.7.-]
- 101508114: cytoplasmic tRNA 2-thiolation protein 2 [K14169]
- 101503206: molybdopterin synthase sulfur carrier subunit [K21232]
- 101501572: molybdopterin synthase catalytic subunit [K03635; EC 2.8.1.12]
- 101488359: GTP 3',8-cyclase, mitochondrial [K03639; EC 4.1.99.22]
- 101490917: cyclic pyranopterin monophosphate synthase, mitochondrial isoform X1 [K03637; EC 4.6.1.17]
